spermine biosynthesis

Organism: Manihot esculenta
Source: CassavaCyc table of unknown date (computationally predicted pathway/genome database)

Reaction steps:
1. S-adenosyl-L-methionine + H+ => S-adenosyl 3-(methylsulfanyl)propylamine + CO2 (EC 4.1.1.50; SAMDECARB-RXN)
   enzyme: S-adenosylmethionine decarboxylase, encoded by Manes.01G106600, Manes.02G063500, Manes.03G187700, Manes.06G077000, Manes.14G094000, Manes.14G114100, Manes.15G020400
2. spermidine + S-adenosyl 3-(methylsulfanyl)propylamine => H+ + spermine + S-methyl-5'-thioadenosine (EC 2.5.1.22; SPERMINE-SYNTHASE-RXN)
   enzyme: spermine synthase, encoded by Manes.15G028000

Genes (8): Manes.01G106600, Manes.02G063500, Manes.03G187700, Manes.06G077000, Manes.14G094000, Manes.14G114100, Manes.15G020400, Manes.15G028000

Identifier: ARGSPECAT-PWY
Pathway class: Amide, Amidine, Amine, and Polyamine Biosynthesis
Linked pathways: spermine -> β-alanine biosynthesis; S-adenosyl-L-methionine -> S-adenosyl-L-methionine biosynthesis; spermidine -> spermidine biosynthesis I
Evidence in the reference record: experimental
References: PMID 3157043, 9573363

Summary (from the reference record of this pathway):
General Information: The polyamines (the most common of which are putrescine, spermidine and spermine) are a group of positively charged organic polycations that are involved in many biological processes, including binding to nucleic acids, stabilizing membranes, and stimulating several enzymes. In plants, polyamines have been involved in senescence and morphogenesis [PMID 11537482]. Their specific molecular functions in vivo are however not yet fully understood. putrescine and spermidine are found in all life forms, and spermine is found mostly in eukaryotes. spermine is formed by the addition of a propylamine moiety to spermidine, catalyzed by an aminopropyltransferase termed spermine synthase. The propylamine group is transferred from S-adenosyl 3-(methylthio)propylamine, which is produced by the action of the pyruvoyl-containing enzyme adenosylmethionine decarboxylase. The other product of the aminopropyltransferase reaction is S-methyl-5'-thioadenosine (MTA), which is recycled back to L-methionine.
